Pentose phosphate pathway in Methanolobus zinderi DSM 21339

Genome GCF_013388255.1 (Euryarchaeota); 1 of 8 orthologous groups present.

- RpiA, Ribose 5-phosphate isomerase A (COG0120; EC 5.3.1.6): HWN40_RS07450 (WP_176965141.1, 230 aa)
Not found in this genome: Zwf (COG0364), Pgl (COG0363), Gnd (COG0362), Rpe (COG0036), RpiB (COG0698), TktA (COG0021), TalB (COG0176)
